A KEGG organism pathway
Organism: Ponticoccus alexandrii (Prokaryotes > Bacteria > Alphaproteobacteria > Ponticoccus)
Genes are placed on KEGG's reference pathway by orthology. The organism may not use every step.

[Reactions]
* di-trans,poly-cis-Undecaprenyl diphosphate => di-trans,poly-cis-Undecaprenyl phosphate. di-trans,poly-cis-Undecaprenyl diphosphate + H2O <=> di-trans,poly-cis-Undecaprenyl phosphate + Orthophosphate (R05627, EC 3.6.1.27). Catalysed by undecaprenyl-diphosphatase: GQA70_03385.

Name of this pathway: Teichoic acid biosynthesis - Ponticoccus alexandrii
KEGG pathway palx00552
Class: Metabolism > Glycan biosynthesis and metabolism
